Jatropha curcas (marce2336/JcLipidWorflow): Transport, intracellular
Organism: Jatropha curcas
190 reactions and 1 gene.

- 4-Aminobutanoate [cytosol] <-> 4-Aminobutanoate [mitochondria]. Mitochondrial GABA Transporter, encoded by --.
- Nitrite [cytosol] -> Nitrite [plastid]. Nitrite transporter, encoded by --.
- Pantoate [mitochondria] -> Pantoate [cytosol]. Pantoate_Transport, encoded by --.
- Methylene-tetrahydrofolate [cytosol] <-> Methylene-tetrahydrofolate [mitochondria]. MTHF_Transporter, encoded by --.
- Tetrahydrofolate [mitochondria] <-> Tetrahydrofolate [cytosol]. THF_Transporter, encoded by --.
- 4-Aminobenzoate [plastid] -> 4-Aminobenzoate [cytosol]. PABA Transport, encoded by --.
- 4-Aminobenzoate [cytosol] -> 4-Aminobenzoate [mitochondria]. PABA Transport_mitochondria, encoded by --.
- 7_8-Dihydropterin pyrophosphate [cytosol] -> 7-8 Dihydropterin methyl diphosphate [mitochondria]. h2pterin Transport, encoded by --.
- 5_6-Dihydrouracil [plastid] -> 5_6-Dihydrouracil [cytosol]. DHU Transport, encoded by --.
- Uracil [cytosol] + H+ [cytosol] -> Uracil [plastid] + H+ [plastid]. Plastidic nucleobase Transporter, encoded by --.
- Orotate [mitochondria] -> Orotate [cytosol]. Orotate Transport, encoded by --.
- Dihydroorotate [cytosol] -> Dihydroorotate [mitochondria]. DHO Transport, encoded by --.
- N-Carbamoyl L-aspartate [plastid] -> N-Carbamoyl L-aspartate [cytosol]. CAs Transport, encoded by --.
- Quinolinate [plastid] -> Quinolinate [cytosol]. Quinolinate Transport, encoded by --.
- Histidine [plastid] -> Histidine [cytosol]. Histidine Transport, encoded by --.
- Methionine [plastid] -> Methionine [cytosol]. Methionine Transport, encoded by --.
- Methylene-tetrahydrofolate [cytosol] + Tetrahydrofolate [plastid] -> Methylene-tetrahydrofolate [plastid] + Tetrahydrofolate [cytosol]. Folate_biopterin Transporter, encoded by --.
- Homocysteine [plastid] -> Homocysteine [cytosol]. Homocysteine Transport, encoded by --.
- Cysteine [plastid] -> Cysteine [cytosol]. Cysteine Transport, encoded by --.
- AMP [plastid] -> AMP [cytosol]. AdenineNucleotide Uniporter, encoded by --. PMID 15737999.
- Hydrogen Sulfide [cytosol] <-> Hydrogen Sulfide [plastid]. H2S transport_diffusion, encoded by --.
- Sulfate [cytosol] + 3 H+ [cytosol] <-> Sulfate [plastid] + 3 H+ [plastid]. SULTR3_Sulfate transporter, encoded by --.
- Tryptophan [plastid] -> Tryptophan [cytosol]. Tryptophan Transport, encoded by --.
- GDP [cytosol] <-> GDP [plastid]. GDP_Transport, encoded by --.
- GTP [cytosol] <-> GTP [plastid]. GTP_Transport, encoded by --.
- Riboflavin [plastid] -> Riboflavin [cytosol]. Riboflavin_Transport, encoded by --.
- Riboflavin [cytosol] -> Riboflavin [mitochondria]. Riboflavin_Transport Mitochondria, encoded by --.
- Glycine [plastid] -> Glycine [cytosol]. Glycine Transport, encoded by --.
- ATP [mitochondria] + AMP [cytosol] <-> ATP [cytosol] + AMP [mitochondria]. ATP_amp TransportMit, encoded by --.
- O2 [cytosol] <-> O2 [mitochondria]. OxygenTransport_mitoc via  diffusion, encoded by --.
- H+ [cytosol] <-> H+ [mitochondria]. HydrogenTransport_Mit via difussion, encoded by --.
- H+ [cytosol] <-> H+ [golgi apparatus]. HydrogenTransport_golgi via difussion, encoded by --.
- H2O [cytosol] <-> H2O [mitochondria]. H2O_Mitoch transport via diffusion, encoded by --.
- CO2 [cytosol] <-> CO2 [mitochondria]. TransportCO2 diffusion_Mitoch, encoded by --.
- CO2 [cytosol] <-> CO2 [golgi apparatus]. TransportCO2 diffusion_Golgi, encoded by --.
- CoA [cytosol] <-> CoA [mitochondria]. TransportCoenzymeA_Mitochondria, encoded by --.
- NAD+ [cytosol] <-> NAD+ [mitochondria]. TransportNadMit, encoded by --.
- Pyruvate [cytosol] + H+ [cytosol] -> Pyruvate [mitochondria] + H+ [mitochondria]. Pyruvate_mit Transport, encoded by --.
- D-Glucose-cell wall [golgi apparatus] -> D-Glucose-cell wall [cytosol]. GlucoseCW2-transport via vesicles, encoded by --.
- D-Glucose-cell wall [golgi apparatus] -> D-Glucose-cell wall [cytosol]. GlucoseCW1-transport via vesicles, encoded by --.
- Galactose-cell wall [golgi apparatus] -> Galactose-cell wall [cytosol]. GalactoseCW-transport via vesicles, encoded by --.
- Rhamnose-cell wall [golgi apparatus] -> Rhamnose-cell wall [cytosol]. RhamnoseCW-transport via vesicles, encoded by --.
- Fucose-cell wall [golgi apparatus] -> Fucose-cell wall [cytosol]. FucoseCW-transport via vesicles, encoded by --.
- Xylose-cell wall [golgi apparatus] -> Xylose-cell wall [cytosol]. XyloseCW-transport via vesicles, encoded by --.
- Galacturonic acid-cell wall [golgi apparatus] -> Galacturonic acid-cell wall [cytosol]. GalA-transport via vesicles, encoded by --.
- GDP-glucose [cytosol] + Guanosine monophosphate [golgi apparatus] -> GDP-glucose [golgi apparatus] + Guanosine monophosphate [cytosol]. GDP-glucose_Nucleotide sugar transporter, encoded by --.
- UDP-glucose [cytosol] + UMP [golgi apparatus] -> UDP-glucose [golgi apparatus] + UMP [cytosol]. UDP-glucose_Nucleotide sugar transporter, encoded by --.
- UDP-glucuronate [cytosol] + UMP [golgi apparatus] -> UDP-glucuronate [golgi apparatus] + UMP [cytosol]. UDPGlcA_Nucleotide sugar transporter, encoded by --.
- UDP-xylose [cytosol] + UMP [golgi apparatus] -> UDP-xylose [golgi apparatus] + UMP [cytosol]. UDP-xylose_Nucleotide sugar transporter, encoded by --.
- UDP-galactose [cytosol] + UMP [golgi apparatus] -> UDP-galactose [golgi apparatus] + UMP [cytosol]. UDP-galactose_Nucleotide sugar transporter, encoded by --.
- UDP-rhamnose [cytosol] + UMP [golgi apparatus] -> UDP-rhamnose [golgi apparatus] + UMP [cytosol]. UDP-rahmnose_Nucleotide sugar transporter, encoded by --.
- GDP-L-Fucose [cytosol] + Guanosine monophosphate [golgi apparatus] -> GDP-L-Fucose [golgi apparatus] + Guanosine monophosphate [cytosol]. GDP-fucose_Nucleotide sugar transporter, encoded by --.
- Serine [plastid] -> Serine [cytosol]. Serine Transport, encoded by --.
- Arginine [plastid] -> Arginine [cytosol]. Arginine Transport, encoded by --.
- Arginine [cytosol] <-> Arginine [mitochondria]. BasicAminoAcid Transporter, encoded by --.
- Fumarate [plastid] -> Fumarate [cytosol]. DiT1_FUM Transport, encoded by --.
- Fumarate [cytosol] + Hydrogen phosphate [mitochondria] <-> Fumarate [mitochondria] + Hydrogen phosphate [cytosol]. Fumarate_pi Traslocator, encoded by --.
- Succinate [cytosol] + Fumarate [mitochondria] -> Succinate [mitochondria] + Fumarate [cytosol]. Succinate_fumarate carrier, encoded by --.
- Isocitrate [mitochondria] + Succinate [cytosol] <-> Isocitrate [cytosol] + Succinate [mitochondria]. DicarboxylateSuccinate-isocitrate carrier, encoded by --.
- Isocitrate [mitochondria] + L-Malate [cytosol] <-> Isocitrate [cytosol] + L-Malate [mitochondria]. DicarboxylateMalate-isocitrate carrier, encoded by --.
- Isocitrate [mitochondria] + 2-Oxoglutarate [cytosol] <-> Isocitrate [cytosol] + 2-Oxoglutarate [mitochondria]. DicarboxylateIsocitrate carrier, encoded by --.
- Citrate [mitochondria] + 2-Oxoglutarate [cytosol] <-> Citrate [cytosol] + 2-Oxoglutarate [mitochondria]. DicarboxylateCitrate carrier, encoded by --.
- L-Malate [cytosol] + 2-Oxoglutarate [mitochondria] <-> L-Malate [mitochondria] + 2-Oxoglutarate [cytosol]. Oxoglutarate carrier, encoded by --.
- 2-Oxoglutarate [cytosol] + L-Malate [plastid] -> 2-Oxoglutarate [plastid] + L-Malate [cytosol]. DiT1_AKG Transport, encoded by --.
- Citrate [mitochondria] + L-Malate [cytosol] <-> Citrate [cytosol] + L-Malate [mitochondria]. DicarboxylateMalate carrier, encoded by --.
- Citrate [mitochondria] + Succinate [cytosol] <-> Citrate [cytosol] + Succinate [mitochondria]. DicarboxylateSuccinate carrier, encoded by --.
- Citrate [mitochondria] + Oxaloacetate [cytosol] <-> Citrate [cytosol] + Oxaloacetate [mitochondria]. DicarboxylateCitrate carrier, encoded by --.
- Isocitrate [mitochondria] + Oxaloacetate [cytosol] <-> Isocitrate [cytosol] + Oxaloacetate [mitochondria]. DicarboxylateIsocitrate carrier, encoded by --.
- Isocitrate [cytosol] -> Isocitrate [glyoxysome]. Isocitrate Transport_Glyoxysome, encoded by --.
- Oxaloacetate [mitochondria] + Hydrogen phosphate [cytosol] -> Oxaloacetate [cytosol] + Hydrogen phosphate [mitochondria]. Dicarboxylate carrier, encoded by --.
- Oxaloacetate [cytosol] + L-Malate [plastid] -> Oxaloacetate [plastid] + L-Malate [cytosol]. DiT1_OAA Transport, encoded by --.
- L-Malate [mitochondria] + Hydrogen phosphate [cytosol] <-> L-Malate [cytosol] + Hydrogen phosphate [mitochondria]. Dicarboxylate_malate carrier, encoded by --.
- L-Glutamate [plastid] + L-Malate [cytosol] -> L-Glutamate [cytosol] + L-Malate [plastid]. DiT2_Glutamate Transport, encoded by --.
- L-Glutamate [cytosol] <-> L-Glutamate [plastid]. Glutamate Transport, encoded by --.
- L-Glutamate [cytosol] <-> L-Glutamate [mitochondria]. GC_Glutamate Transport, encoded by --.
- Proline [cytosol] + L-Glutamate [mitochondria] -> Proline [mitochondria] + L-Glutamate [cytosol]. Proline-Glutamine Antiporter, encoded by --.
- Hydrogen phosphate [plastid] + L-Malate [cytosol] <-> Hydrogen phosphate [cytosol] + L-Malate [plastid]. Malate_pi Translocator, encoded by --.
- Succinate [mitochondria] + Hydrogen phosphate [cytosol] <-> Succinate [cytosol] + Hydrogen phosphate [mitochondria]. DicarboxylateSuccinate carrier, encoded by --.
- H+ [cytosol] + Hydrogen phosphate [cytosol] <-> H+ [mitochondria] + Hydrogen phosphate [mitochondria]. Mitochondrial_Phosphate carrier, encoded by --.
- H+ [cytosol] + Hydrogen phosphate [cytosol] <-> H+ [golgi apparatus] + Hydrogen phosphate [golgi apparatus]. Golgi_Phosphate carrier, encoded by --.
- ADP [cytosol] + ATP [mitochondria] + Hydrogen phosphate [cytosol] -> ADP [mitochondria] + ATP [cytosol] + Hydrogen phosphate [mitochondria]. ATP_ADPCarrier, encoded by --.
- Hydrogen phosphate [endoplasmatic reticulum] + H+ [endoplasmatic reticulum] <-> Hydrogen phosphate [cytosol] + H+ [cytosol]. ER_Phosphate reversible transport via symport, encoded by --.
- H+ [cytosol] + Hydrogen phosphate [cytosol] <-> H+ [plastid] + Hydrogen phosphate [plastid]. Plastid Phosphate reversible transport via symport, encoded by --.
- Glycerol-3-phosphate [cytosol] + Hydrogen phosphate [plastid] -> Glycerol-3-phosphate [plastid] + Hydrogen phosphate [cytosol]. Glycerol3P TransportPL, encoded by --.
- Hydrogen phosphate [glyoxysome] <-> Hydrogen phosphate [cytosol]. Peroxysomal Phosphate transporter, encoded by --.
- Glyceraldehyde 3-phosphate [plastid] + Hydrogen phosphate [cytosol] <-> Glyceraldehyde 3-phosphate [cytosol] + Hydrogen phosphate [plastid]. G3P-Pi Translocator, encoded by --.
- ATP [cytosol] + ADP [plastid] + Hydrogen phosphate [plastid] -> ATP [plastid] + ADP [cytosol] + Hydrogen phosphate [cytosol]. Nucleoside triphosphate ATPcarrier, encoded by --.
- 3-Phospho-D-glycerate [plastid] + Hydrogen phosphate [cytosol] <-> 3-Phospho-D-glycerate [cytosol] + Hydrogen phosphate [plastid]. 3PG-Pi Translocator, encoded by --.
- Phosphoenolpyruvate [cytosol] + Hydrogen phosphate [plastid] -> Phosphoenolpyruvate [plastid] + Hydrogen phosphate [cytosol]. PEP_pi Traslocator, encoded by --.
- D-Glucose 6-phosphate [cytosol] + Hydrogen phosphate [plastid] -> D-Glucose 6-phosphate [plastid] + Hydrogen phosphate [cytosol]. Glucose6P_piTraslocator, encoded by --.
- Oxaloacetate [mitochondria] + L-Malate [cytosol] -> Oxaloacetate [cytosol] + L-Malate [mitochondria]. Oxaloacetate_Malate carrier, encoded by --.
- Oxaloacetate [cytosol] -> Oxaloacetate [glyoxysome]. OAA Transport_Glyoxysome, encoded by --.
- Lysine [plastid] -> Lysine [cytosol]. Lysine Transport, encoded by --.
- Isoleucine [plastid] -> Isoleucine [cytosol]. Isoleucine Transport, encoded by --.
- Threonine [plastid] -> Threonine [cytosol]. Threonine Transport, encoded by --.
- Aspartate [plastid] -> Aspartate [cytosol]. Aspartate Transport, encoded by --.
- Valine [plastid] -> Valine [cytosol]. Valine Transport, encoded by --.
- Leucine [plastid] -> Leucine [cytosol]. Leucine Transport, encoded by --.
- Tyrosine [plastid] -> Tyrosine [cytosol]. Tyrosine Transport, encoded by --.
- Phenylalanine [plastid] -> Phenylalanine [cytosol]. Phenylalanine Transport, encoded by --.
- CMP [endoplasmatic reticulum] <-> CMP [cytosol]. CMP TransportER, encoded by --.
- CTP [cytosol] <-> CTP [endoplasmatic reticulum]. CTP TransportER, encoded by --.
- Phosphocholine [cytosol] -> Phosphocholine [endoplasmatic reticulum]. ChoP Transport, encoded by --.
- H+ [cytosol] <-> H+ [endoplasmatic reticulum]. HydrogenTransport_ER via difussion, encoded by --.
- H2O [cytosol] <-> H2O [endoplasmatic reticulum]. H2O_ER transport via diffusion, encoded by --.
- CoA [cytosol] <-> CoA [endoplasmatic reticulum]. TransportCoenzymeA_ER, encoded by --.
- Glycerol-3-phosphate [cytosol] -> Glycerol-3-phosphate [endoplasmatic reticulum]. Glycerol3P TransportER, encoded by --.
- Phosphatidic acid 32-1 [cytosol] -> Phosphatidic acid 32-1 [plastid]. TGD-PA32_1, encoded by --.
- PC34-0 [endoplasmatic reticulum] -> PC34-0 [cytosol]. ACBP-PC34_0, encoded by --.
- TAG50-0 [endoplasmatic reticulum] -> TAG50-0 [cytosol]. 50tag0 TransportER, encoded by --.
- TAG54-9 [endoplasmatic reticulum] -> TAG54-9 [cytosol]. 54tag9 TransportER, encoded by --.
- Phosphatidic acid 34-0 [cytosol] -> Phosphatidic acid 34-0 [plastid]. TGD-PA34_0, encoded by --.
- Phosphatidic acid 36-2 [cytosol] -> Phosphatidic acid 36-2 [plastid]. TGD-PA36_2 TransportPl, encoded by --.
- Phosphatidic acid 36-1 [endoplasmatic reticulum] -> Phosphatidic acid 36-1 [cytosol]. AcylCoA-Binding proteins, encoded by --.
- Phosphatidic acid 36-1 [cytosol] -> Phosphatidic acid 36-1 [plastid]. TGD-PA36_1 Transporter, encoded by --.
- UDP [plastid] <-> UDP [cytosol]. TransportUdpPl, encoded by --.
- UDP-galactose [cytosol] -> UDP-galactose [plastid]. UDP_Galactose Transport, encoded by --.
- TAG50-1 [endoplasmatic reticulum] -> TAG50-1 [cytosol]. 50tag1 TransportER, encoded by --.
- TAG54-5 [endoplasmatic reticulum] -> TAG54-5 [cytosol]. 54tag5 TransportER, encoded by --.
- TAG54-4 [endoplasmatic reticulum] -> TAG54-4 [cytosol]. 54tag4 TransportER, encoded by --.
- TAG54-3 [endoplasmatic reticulum] -> TAG54-3 [cytosol]. 54tag3 TransportER, encoded by --.
- TAG54-2 [endoplasmatic reticulum] -> TAG54-2 [cytosol]. 54tag2 TransportER, encoded by --.
- TAG54-1 [endoplasmatic reticulum] -> TAG54-1 [cytosol]. 54tag1 TransportER, encoded by --.
- TAG52-1 [endoplasmatic reticulum] -> TAG52-1 [cytosol]. 52tag1 TransportER, encoded by --.
- PC36-1 [endoplasmatic reticulum] -> PC36-1 [cytosol]. ACBP1PC36_1, encoded by --.
- TAG52-2 [endoplasmatic reticulum] -> TAG52-2 [cytosol]. 52tag2 TransportER, encoded by --.
- TAG54-8 [endoplasmatic reticulum] -> TAG54-8 [cytosol]. 54tag8 TransportER, encoded by --.
- TAG54-7 [endoplasmatic reticulum] -> TAG54-7 [cytosol]. 54tag7 TransportER, encoded by --.
- TAG54-6 [endoplasmatic reticulum] -> TAG54-6 [cytosol]. 54tag6 TransportER, encoded by --.
- TAG52-6 [endoplasmatic reticulum] -> TAG52-6 [cytosol]. 52tag6 TransportER, encoded by --.
- TAG50-3 [endoplasmatic reticulum] -> TAG50-3 [cytosol]. 50tag3 TransportER, encoded by --.
- TAG52-5 [endoplasmatic reticulum] -> TAG52-5 [cytosol]. 52tag5 TransportER, encoded by --.
- TAG52-4 [endoplasmatic reticulum] -> TAG52-4 [cytosol]. 52tag4 TransportER, encoded by --.
- TAG52-3 [endoplasmatic reticulum] -> TAG52-3 [cytosol]. 52tag3 TransportER, encoded by --.
- TAG50-2 [endoplasmatic reticulum] -> TAG50-2 [cytosol]. 50tag2 TransportER, encoded by --.
- PC32-2 [endoplasmatic reticulum] -> PC32-2 [cytosol]. ACBP1PC32_2, encoded by --.
- PC32-1 [endoplasmatic reticulum] -> PC32-1 [cytosol]. ACBP1PC32_1, encoded by --.
- PC32-0 [endoplasmatic reticulum] -> PC32-0 [cytosol]. ACBP1PC32_0, encoded by --.
- PC36-3 [endoplasmatic reticulum] -> PC36-3 [cytosol]. ACBP1-PC36_3, encoded by --.
- PC36-2 [endoplasmatic reticulum] -> PC36-2 [cytosol]. AcylCoA-Binding proteins, encoded by --.
- PC36-4 [endoplasmatic reticulum] -> PC36-4 [cytosol]. ACBP1-PC36_4, encoded by --.
- PC36-6 [endoplasmatic reticulum] -> PC36-6 [cytosol]. ACBP1-PC36_5, encoded by --.
- PC36-5 [endoplasmatic reticulum] -> PC36-5 [cytosol]. ACBP1-PC36_5, encoded by --.
- Phosphatidic acid 34-2 [endoplasmatic reticulum] -> Phosphatidic acid 34-2 [cytosol]. AcylCoA-Binding proteins, encoded by --.
- Phosphatidic acid 34-2 [cytosol] -> Phosphatidic acid 34-2 [plastid]. TGD-PA34_2 TransportPl, encoded by --.
- PC34-3 [endoplasmatic reticulum] -> PC34-3 [cytosol]. ACBP1-PC34_3, encoded by --.
- PC34-2 [endoplasmatic reticulum] -> PC34-2 [cytosol]. ACBP1-PC34_2, encoded by --.
- O2 [cytosol] <-> O2 [endoplasmatic reticulum]. OxygenTransport_ER via  diffusion, encoded by --.
- PC34-1 [endoplasmatic reticulum] -> PC34-1 [cytosol]. ACBP1-PC34_1, encoded by --.
- C18-1acyl [plastid] + CoA [cytosol] + ATP [cytosol] + H2O [cytosol] -> C18-1acylCoA [cytosol] + AMP [cytosol] + 2 Hydrogen phosphate [cytosol] + H+ [cytosol]. C18_1TransportFAX1, encoded by --.
- C18-1acylCoA [cytosol] -> C18-1acylCoA [endoplasmatic reticulum]. C18_1acyl TransportER, encoded by --.
- O2 [cytosol] <-> O2 [plastid]. OxygenTransport via  diffusion, encoded by --.
- C18-0acyl [plastid] + CoA [cytosol] + ATP [cytosol] + H2O [cytosol] -> C18-0acylCoA [cytosol] + AMP [cytosol] + 2 Hydrogen phosphate [cytosol] + H+ [cytosol]. C18_0TransportFAX1, encoded by --.
- C18-0acylCoA [cytosol] -> C18-0acylCoA [endoplasmatic reticulum]. C18_0acyl TransportER, encoded by --.
- C16-0acyl [plastid] + CoA [cytosol] + ATP [cytosol] + H2O [cytosol] -> C16-0acylCoA [cytosol] + AMP [cytosol] + 2 Hydrogen phosphate [cytosol] + H+ [cytosol]. C16_0TransportFAX1, encoded by --.
- C16-0acylCoA [cytosol] -> C16-0acylCoA [endoplasmatic reticulum]. C16_0acyl TransportER, encoded by --.
- ATP [cytosol] <-> ATP [plastid]. Nucleoside triphosphate ATPcarrier, encoded by --.
- ADP [plastid] -> ADP [cytosol]. Nucleoside triphosphate ADPcarrier, encoded by --.
- CoA [cytosol] <-> CoA [plastid]. TransportCoenzymeA, encoded by --.
- CO2 [cytosol] <-> CO2 [plastid]. TransportCO2 diffusion, encoded by --.
- H2O [cytosol] <-> H2O [plastid]. H2O_pl transport via diffusion, encoded by --.
- H+ [cytosol] <-> H+ [plastid]. Hydrogen transport via difussion, encoded by --.
- D-Glucose [plastid] -> D-Glucose [cytosol]. Glucose Transporter, encoded by --.
- Maltose [plastid] -> Maltose [cytosol]. Maltose Transporter, encoded by --.
- Adenosine-diphosphate-glucose [cytosol] + ADP [plastid] -> Adenosine-diphosphate-glucose [plastid] + ADP [cytosol]. Brittle-1 ADPglc carrier, encoded by --.
- Pyruvate [cytosol] + H+ [cytosol] -> Pyruvate [plastid] + H+ [plastid]. Pyr_h Symport, encoded by --.
- Ammonium [cytosol] <-> Ammonium [plastid]. Ammonia transporter_Plastid, encoded by --.
- L-Glutamine [plastid] <-> L-Glutamine [cytosol]. Glutamine Transport, encoded by --.
- NAD+ [cytosol] <-> NAD+ [plastid]. TransportNadPl, encoded by --.
- Ammonium [cytosol] -> Ammonium [mitochondria]. Ammonia transporter_Mitochondria, encoded by --.
- Urea [mitochondria] -> Urea [cytosol]. Urea Transporter, encoded by --.
- C18-1acyl [cytosol] -> C18-1acyl [glyoxysome]. ABC Acyl18_1 Transport, encoded by --.
- C16-0acyl [cytosol] -> C16-0acyl [glyoxysome]. ABC Acyl16_0 Transport, encoded by --.
- ATP [cytosol] + AMP [glyoxysome] -> ATP [glyoxysome] + AMP [cytosol]. PeroxysomalAdenineNucleotide carrier, encoded by --.
- CoA [cytosol] <-> CoA [glyoxysome]. TransportCoenzymeA_Glyoxysome, encoded by --.
- H+ [cytosol] <-> H+ [glyoxysome]. HydrogenTransport_Glyoxysome via difussion, encoded by --.
- H2O [cytosol] <-> H2O [golgi apparatus]. H2O_Golgi transport via diffusion, encoded by --.
- H2O [cytosol] <-> H2O [glyoxysome]. H2O_Glyoxysome transport via diffusion, encoded by --.
- O2 [cytosol] <-> O2 [glyoxysome]. OxygenTransport_Glyoxysome via  diffusion, encoded by --.
- NAD+ [cytosol] <-> NAD+ [glyoxysome]. TransportNad_Glyoxysome, encoded by --.
- Citrate [glyoxysome] -> Citrate [cytosol]. Citrate carrier_Glyoxysome, encoded by --.
- Succinate [glyoxysome] -> Succinate [cytosol]. Succinate Transport_Glyoxysome, encoded by --.
- L-Malate [glyoxysome] -> L-Malate [cytosol]. Malate Transport_Glyoxysome, encoded by --.
- C18-2acyl [cytosol] -> C18-2acyl [glyoxysome]. ABC Acyl18_2 Transport, encoded by --.
- C18-3acyl [cytosol] -> C18-3acyl [glyoxysome]. ABC Acyl18_3 Transport, encoded by --.
- C18-0acyl [cytosol] -> C18-0acyl [glyoxysome]. ABC Acyl18_0 Transport, encoded by --.
- ATP [cytosol] + AMP [endoplasmatic reticulum] -> ATP [endoplasmatic reticulum] + AMP [cytosol]. Transport_AMP, encoded by --.
- NADPH [cytosol] + NADP+ [endoplasmatic reticulum] -> NADPH [endoplasmatic reticulum] + NADP+ [cytosol]. Transport_NADPH, encoded by --.
- NADPH [cytosol] + NADP+ [mitochondria] -> NADPH [mitochondria] + NADP+ [cytosol]. Transport_NADPH, encoded by --.
- NADPH [cytosol] + NADP+ [glyoxysome] -> NADPH [glyoxysome] + NADP+ [cytosol]. Transport_NADPH, encoded by --.